A KEGG organism pathway
Organism: Pseudomonas monsensis (Prokaryotes > Bacteria > other Gammaproteobacteria > Pseudomonas)
Projected from a reference pathway through KEGG orthologs, so not all of it need apply to this organism.

Reaction sequence 1 (genes listed for only part of it)
1. Pyruvate => (R)-2-Methylmalate. Reaction R07399. No gene is listed for this step.
2. (R)-2-Methylmalate <=> 2-Methylmaleate. (R)-2-Methylmalate <=> 2-Methylmaleate + H2O (R03896, EC 4.2.1.35). Catalysed by 3-isopropylmalate/(R)-2-methylmalate dehydratase large subunit: leuC (HV782_010700), leuC (HV782_020045); 3-isopropylmalate/(R)-2-methylmalate dehydratase small subunit: leuD (HV782_010705), leuD (HV782_020040).
3. 2-Methylmaleate <=> D-erythro-3-Methylmalate. 2-Methylmaleate + H2O <=> D-erythro-3-Methylmalate (R03898, EC 4.2.1.35). Catalysed by 3-isopropylmalate/(R)-2-methylmalate dehydratase large subunit: leuC; 3-isopropylmalate/(R)-2-methylmalate dehydratase small subunit: leuD.
4. D-erythro-3-Methylmalate <=> 2-Oxobutanoate. 2-Oxobutanoate + CO2 + NADH + H+ <=> D-erythro-3-Methylmalate + NAD+ (R00994, EC 1.1.1.85). Catalysed by 3-isopropylmalate dehydrogenase: leuB (HV782_010715).

Further reactions
* Pyruvate => (S)-2-Acetolactate. (S)-2-Acetolactate + CO2 <=> 2 Pyruvate (R00226, EC 2.2.1.6). Catalysed by acetolactate synthase I/II/III large subunit: HV782_022865, HV782_024685; acetolactate synthase I/III small subunit: ilvN (HV782_024680).
* Itaconate <=> Itaconyl-CoA. ATP + Itaconate + CoA <=> ADP + Orthophosphate + Itaconyl-CoA (R02404, EC 6.2.1.5). Catalysed by succinyl-CoA synthetase alpha subunit: sucD (HV782_009115); succinyl-CoA synthetase beta subunit: sucC (HV782_009110).

The pathway described above: C5-Branched dibasic acid metabolism - Pseudomonas monsensis
KEGG pathway pmoe00660
Class: Metabolism > Carbohydrate metabolism
